AGORA2 Anaerostipes hadrus ERR1022376: Phenylalanine metabolism
Organism: Anaerostipes hadrus ERR1022376
10 reactions and 25 genes.

reaction | equation | compartment | EC | gene rule | PMID
3-deoxy-D-arabino-heptulosonate 7-phosphate synthetase | D-Erythrose 4-phosphate + H2O + Phosphoenolpyruvate → 2-Dehydro-3-deoxy-D-arabino-heptonate 7-phosphate + phosphate | cytosol | 4.1.2.15 | (ERR1022376.contigs.RAST.CDS.5276 or ERR1022376.contigs.RAST.CDS.2976) and (ERR1022376.contigs.RAST.CDS.4947 or ERR1022376.contigs.RAST.CDS.4234) and unknown gene | -
3-dehydroquinate synthase | 2-Dehydro-3-deoxy-D-arabino-heptonate 7-phosphate → 3-Dehydroquinate + phosphate | cytosol | 4.2.3.4 | ERR1022376.contigs.RAST.CDS.1210 or ERR1022376.contigs.RAST.CDS.4235 | -
3-dehydroquinate dehydratase, irreversible | 3-Dehydroquinate → 3-Dehydroshikimate + H2O | cytosol | 4.2.1.10 | ERR1022376.contigs.RAST.CDS.3676 or ERR1022376.contigs.RAST.CDS.4240 | -
shikimate dehydrogenase | 3-Dehydroshikimate + H+ + NADPH ⇌ NADP+ + Shikimate | cytosol | 1.1.1.25 | ERR1022376.contigs.RAST.CDS.4239 or (ERR1022376.contigs.RAST.CDS.3674 or ERR1022376.contigs.RAST.CDS.1988) | -
shikimate kinase | ATP + Shikimate → ADP + H+ + Shikimate 5-phosphate | cytosol | 2.7.1.71 | ERR1022376.contigs.RAST.CDS.3683 or ERR1022376.contigs.RAST.CDS.4992 or ERR1022376.contigs.RAST.CDS.2198 | -
3-phosphoshikimate 1-carboxyvinyltransferase | Phosphoenolpyruvate + Shikimate 5-phosphate ⇌ 5-O-(1-Carboxyvinyl)-3-phosphoshikimate + phosphate | cytosol | 2.5.1.19 | ERR1022376.contigs.RAST.CDS.4236 or ERR1022376.contigs.RAST.CDS.1019 | -
chorismate synthase | 5-O-(1-Carboxyvinyl)-3-phosphoshikimate → chorismate + phosphate | cytosol | 4.2.3.5 | ERR1022376.contigs.RAST.CDS.2962 or ERR1022376.contigs.RAST.CDS.4237 | -
L-arogenate:2-oxoglutarate aminotransferase | L-Arogenate + Oxaloacetate ⇌ L-aspartate + Prephenate | cytosol | 2.6.1.57 | ERR1022376.contigs.RAST.CDS.5706 or ERR1022376.contigs.RAST.CDS.1117 or ERR1022376.contigs.RAST.CDS.3073 | -
prephenate dehydratase | H+ + Prephenate → CO2 + H2O + keto-phenylpyruvate | cytosol | 4.2.1.51 | ERR1022376.contigs.RAST.CDS.4238 or ERR1022376.contigs.RAST.CDS.4769 | -
Phenylalanine Transaminase | 2-Oxoglutarate + L-phenylalanine ⇌ L-glutamate + keto-phenylpyruvate | cytosol | 2.6.1.1, 2.6.1.42, 2.6.1.5, 2.6.1.57, 2.6.1.58, 2.6.1.9 | (ERR1022376.contigs.RAST.CDS.3073 or ERR1022376.contigs.RAST.CDS.1117 or ERR1022376.contigs.RAST.CDS.5706) or (unknown gene and (ERR1022376.contigs.RAST.CDS.5305 or ERR1022376.contigs.RAST.CDS.3072)) | -

Genes: ERR1022376.contigs.RAST.CDS.2962, ERR1022376.contigs.RAST.CDS.4237, ERR1022376.contigs.RAST.CDS.5276, ERR1022376.contigs.RAST.CDS.2976, ERR1022376.contigs.RAST.CDS.4947, ERR1022376.contigs.RAST.CDS.4234, ERR1022376.contigs.RAST.CDS.1210, ERR1022376.contigs.RAST.CDS.4235, ERR1022376.contigs.RAST.CDS.3676, ERR1022376.contigs.RAST.CDS.4240, ERR1022376.contigs.RAST.CDS.5706, ERR1022376.contigs.RAST.CDS.1117, ERR1022376.contigs.RAST.CDS.3073, ERR1022376.contigs.RAST.CDS.5305, ERR1022376.contigs.RAST.CDS.3072, ERR1022376.contigs.RAST.CDS.4238, ERR1022376.contigs.RAST.CDS.4769, ERR1022376.contigs.RAST.CDS.4236, ERR1022376.contigs.RAST.CDS.1019, ERR1022376.contigs.RAST.CDS.4239, ERR1022376.contigs.RAST.CDS.3674, ERR1022376.contigs.RAST.CDS.1988, ERR1022376.contigs.RAST.CDS.3683, ERR1022376.contigs.RAST.CDS.4992, ERR1022376.contigs.RAST.CDS.2198